L-methionine biosynthesis via de novo pathway in Rhodovarius crocodyli

Class: Amino-acid biosynthesis. Proteins placed by automatic annotation (unreviewed entries).

Sub-pathway: L-homocysteine from O-succinyl-L-homoserine
Step 1 of 1. Genes: metZ (EOD42_15625, A0A437MDA4)
  O-succinyl-L-homoserine + hydrogen sulfide = L-homocysteine + succinate [RHEA:27826]

Sub-pathway: L-homoserine from L-aspartate
Step 1 of 3: aspartate kinase (EC 2.7.2.4). Genes: EOD42_03175 (A0A437MN96)
  L-aspartate + ATP = 4-phospho-L-aspartate + ADP [RHEA:23776]
Step 2 of 3: aspartate-semialdehyde dehydrogenase (EC 1.2.1.11). Genes: asd (EOD42_09680, A0A437MGC6)
  L-aspartate 4-semialdehyde + phosphate + NADP(+) = 4-phospho-L-aspartate + NADPH + H(+) [RHEA:24284]

Sub-pathway: L-methionine from L-homocysteine (MetE route)
Step 1 of 1: 5-methyltetrahydropteroyltriglutamate--homocysteine S-methyltransferase (EC 2.1.1.14). Genes: metE (EOD42_16230, A0A437MDJ9)
  5-methyltetrahydropteroyltri-L-glutamate + L-homocysteine = tetrahydropteroyltri-L-glutamate + L-methionine [RHEA:21196]

Sub-pathway: L-methionine from L-homocysteine (MetH route)
Step 1 of 1: methionine synthase (EC 2.1.1.13). Genes: metH (EOD42_10930, A0A437MGX3)
  (6S)-5-methyl-5,6,7,8-tetrahydrofolate + L-homocysteine = (6S)-5,6,7,8-tetrahydrofolate + L-methionine [RHEA:11172]

Sub-pathway: O-acetyl-L-homoserine from L-homoserine
Step 1 of 1: homoserine O-acetyltransferase (EC 2.3.1.31). Genes: metXA (EOD42_19675, A0A437M362)
  L-homoserine + acetyl-CoA = O-acetyl-L-homoserine + CoA [RHEA:13701]

Not placed at a step:
Other members. Genes: EOD42_14630 (A0A437MFD4)
